phaeogem Schizocladia ischiensis: 6-hydroxymethyl-dihydropterin diphosphate biosynthesis III (Chlamydia)
Organism: Schizocladia ischiensis
3 reactions and 11 genes.

1. GTP 7,8-8,9-dihydrolase (pyrophosphate-forming)
   4 H2O + GTP -> 3 H+ + 2 phosphate + 2,5-diamino-6-(5-phospho-D-ribosylamino)pyrimidin-4(3H)-one + formate  (cytosol)
   Genes: (S_ischiensis_contig11_1964_1) or (S_ischiensis_contig31_10037_1) or (S_ischiensis_contig46_13536_1) or (S_ischiensis_contig22_6764_1) or (S_ischiensis_contig19_5126_1) or (S_ischiensis_contig53_15071_1) or (S_ischiensis_contig15_3570_1) or (S_ischiensis_contig53_15072_1) or (S_ischiensis_contig3_9221_1) or (S_ischiensis_contig2_5878_1)

2. 2-Amino-4-hydroxy-6-(D-erythro-1,2,3-trihydroxypropyl)-7,8-
   D-erythro-7,8-dihydroneopterin -> glycolaldehyde + 6-(hydroxymethyl)-7,8-dihydropterin  (cytosol)
   Genes: S_ischiensis_contig1_324_1

3. ATP:2-amino-4-hydroxy-6-hydroxymethyl-7,8-dihydropteridine
   6-(hydroxymethyl)-7,8-dihydropterin + ATP -> H+ + (7,8-dihydropterin-6-yl)methyl diphosphate + AMP  (cytosol)
   Genes: S_ischiensis_contig1_324_1

Genes: S_ischiensis_contig11_1964_1, S_ischiensis_contig31_10037_1, S_ischiensis_contig46_13536_1, S_ischiensis_contig22_6764_1, S_ischiensis_contig19_5126_1, S_ischiensis_contig53_15071_1, S_ischiensis_contig15_3570_1, S_ischiensis_contig53_15072_1, S_ischiensis_contig3_9221_1, S_ischiensis_contig2_5878_1, S_ischiensis_contig1_324_1